Pyruvate metabolism in Roseovarius albus CECT 7450
Subsystem of EMBL GEMs Roseovarius albus CECT 7450, a genome-scale metabolic model of Roseovarius albus CECT 7450. It holds 10 reactions and 12 genes.
The model file names no subsystems; reactions are grouped by the subsystem or pathway that their identifiers have in BiGG, VMH, KEGG or MetaCyc, so a group may be only a fragment of its pathway.

- Acetate + ATP + CoA => Acetyl-CoA + AMP + Diphosphate in the cytosol. Acetyl-CoA synthetase (EC 6.2.1.1), encoded by WP_085806028.1 or WP_085806215.1 or WP_085807567.1.
- Acetaldehyde + CoA + NAD+ <=> Acetyl-CoA + H+ + NADH in the cytosol. Acetaldehyde dehydrogenase (acetylating) (EC 1.2.1.10), encoded by WP_085807135.1.
- Acetyl-CoA + 2 H+ + 2 NADH => CoA + Ethanol + 2 NAD+ in the cytosol. Acetaldehyde dehydrogenase, encoded by WP_085807135.1.
- Ethanol + NAD+ <=> Acetaldehyde + H+ + NADH in the cytosol. Alcohol dehydrogenase (ethanol) (EC 1.1.1.71), encoded by WP_085805533.1 or WP_085805718.1 or WP_085806353.1 or WP_085807135.1 or WP_085807268.1.
- Acetaldehyde + H+ + NADH => Ethanol + NAD+ in the cytosol. Alcohol dehydrogenase  reverse rxn  acetaldehyde   ethanol (EC 1.1.1.71), encoded by WP_085805533.1 or WP_085806353.1 or WP_085807135.1.
- Acetyl-CoA + Phosphate <=> Acetyl phosphate + CoA in the cytosol. Phosphotransacetylase (EC 2.3.1.8), encoded by WP_085805056.1.
- Acetol + H+ + NADPH => (S)-Propane-1,2-diol + NADP+ in the cytosol. Aldose reductase (acetol), no gene assigned.
- Reduced glutathione + D-Lactaldehyde + NAD+ <=> H+ + (R)-S-Lactoylglutathione + NADH in the cytosol. D-Lactaldehyde NAD+ oxidoreductase (glutathione-formylating), encoded by WP_085805718.1.
- D-Lactate + NAD+ <=> H+ + NADH + Pyruvate in the cytosol. D-lactate dehydrogenase (EC 1.1.1.28), encoded by WP_085806991.1.
- CoA + H+ + Pyruvate + Flavodoxin (oxidized) - obsolete => Acetyl-CoA + CO2 + Flavodoxin (reduced) - obsolete in the cytosol. Pyruvate flavodoxin oxidoreductase (EC 1.2.7.-, 1.2.7.1), encoded by WP_085806165.1 and WP_085806358.1.

Genes: WP_085807135.1, WP_085806028.1, WP_085806215.1, WP_085807567.1, WP_085805533.1, WP_085806353.1, WP_085805718.1, WP_085807268.1, WP_085806991.1, WP_085806165.1, WP_085806358.1, WP_085805056.1